Organism: Tsukamurella pulmonis. Proteins placed by automatic annotation (unreviewed entries).

Sub-pathway: FMN from riboflavin (ATP route)
Step 1 of 1: riboflavin kinase (EC 2.7.1.26); FAD synthase (EC 2.7.7.2). Genes: SAMN04489765_2001 (A0A1H1E2P2)
  riboflavin + ATP = FMN + ADP + H(+) [RHEA:14357]
  FMN + ATP + H(+) = FAD + diphosphate [RHEA:17237]

Pathway: FMN biosynthesis (cofactor biosynthesis) in Tsukamurella pulmonis.
